# Neuroactive ligand signaling - Phlebotomus papatasi
KEGG pathway ppap04082
Organism: Phlebotomus papatasi (Eukaryotes > Animals > Insects > Diptera)
Projected from a reference pathway through KEGG orthologs, so not all of it need apply to this organism.
Only part of this genome's gene assignments is listed here.
Class: Environmental Information Processing > Signaling molecules and interaction

Interactions and regulation (reference wiring, genes placed by orthology)
* Galphaq activates Plc21C.
* Plc21C is linked to Pkc53E via Diacylglycerol.
* L-Glutamate is linked to 129808692 [GRM8], Nmdar1/Nmdar2/129804189 [GRIN3A], 129800789 [GRIA3] and Eaat1 (relation type not given).
* 129808692 [GRM8] activates Gbeta5 group (Gbeta5, Galphai, Galphao, Gbeta13F).
* Gbeta5 group inhibits rut group (rut, Adcy2, Ac3, Adcy8, Ac13E).
* Calcium cation/Sodium cation is linked to Nmdar1/Nmdar2/129804189 [GRIN3A] (relation type not given).
* Sodium cation is linked to 129800789 [GRIA3] (relation type not given).
* Galphas activates rut group.
* rut group is linked to Pka-C1 via 3',5'-Cyclic AMP.
* L-Glutamate is linked to VGlut (relation type not given).
* 4-Aminobutanoate is linked to 129804103 [GABRA]/129806430 [GABRA] and Gat (relation type not given).
* Glycine is linked to 129802087 [SLC6A5_9] (relation type not given).
* 4-Aminobutanoate is linked to VGAT (relation type not given).
* Acetylcholine is linked to mAChR-B (relation type not given).
* mAChR-B activates Galphaq.
* Glycine is linked to VGAT (relation type not given).
* Adenosine is linked to 129807903 [ADORA2A] (relation type not given).
* 129807903 [ADORA2A] activates Gbeta5 group.
* Dopamine is linked to Dop1R1, Dop2R and DAT (relation type not given).
* Dop1R1 activates Galphaq.
* Dop2R activates Gbeta5 group.
* Serotonin is linked to 129799441 [HTR2], 5-HT7, 129809663 [HTR1] and 129803768 [SLC6A4] (relation type not given).
* 129809663 [HTR1] activates Gbeta5 group.
* 5-HT7 activates Galphas.
* 129799441 [HTR2] activates Galphaq.
* 129800566 [TACR2] activates Galphaq.

Genes
* 129797988: acetylcholinesterase [K01049; EC 3.1.1.7]
* clt (129801195): acetylcholinesterase [K01049; EC 3.1.1.7]
* 129808048: acetylcholinesterase [K01049; EC 3.1.1.7]
* Pkc53E (129802068): protein kinase C, brain isozyme isoform X1 [K02677; EC 2.7.11.13]
* mAChR-B (129798749): muscarinic acetylcholine receptor M4 [K04131]
* Dop1R1 (129798745): dopamine receptor D1 [K04144]
* Dop2R (129801162): dopamine receptor D2 [K04145]
* 129809663: 5-hydroxytryptamine receptor-like isoform X1 [K04153]
* 129799441: 5-hydroxytryptamine receptor 2 [K04157]
* 5-HT7 (129799624): 5-hydroxytryptamine receptor 7 [K04163]
* 129800566: melatonin receptor type 1B-A-like [K04223]
* 129807903: adenosine receptor A2a [K04266]
* Pka-C1 (129802450): cAMP-dependent protein kinase catalytic subunit 1 [K04345; EC 2.7.11.11]
* Galphao (129798402): guanine nucleotide-binding protein G(o) subunit alpha [K04534]
* Gbeta13F (129803638): guanine nucleotide-binding protein G(I)/G(S)/G(T) subunit beta-1 [K04536]
* Gbeta5 (129798414): guanine nucleotide-binding protein subunit beta-5 [K04539]
* 129808692: metabotropic glutamate receptor 8 [K04610]
* Galphai (129801555): guanine nucleotide-binding protein G(i) subunit alpha [K04630]
* Galphas (129803520): guanine nucleotide-binding protein G(s) subunit alpha [K04632]
* Galphaq (129804674): guanine nucleotide-binding protein G(q) subunit alpha [K04634]
* Gat (129808799): solute carrier family 6 (neurotransmitter transporter, GABA) member 1 [K05034]
* DAT (129804514): solute carrier family 6 (neurotransmitter transporter, dopamine) member 3 [K05036]
* 129803768: solute carrier family 6 (neurotransmitter transporter, serotonin) member 4 [K05037]
* 129802087: sodium-dependent nutrient amino acid transporter 1-like isoform X1 [K05038]
* 129804103: gamma-aminobutyric acid receptor alpha-like [K05175]
* 129806430: gamma-aminobutyric acid receptor alpha-like [K05175]
* 129800789: glutamate receptor 3 [K05199]
* Nmdar1 (129800707): glutamate receptor ionotropic, NMDA 1 [K05208]
* Nmdar2 (129805891): glutamate receptor ionotropic, NMDA 2B [K05210]
* 129804189: glutamate receptor ionotropic, NMDA 3A [K05213]
* Eaat1 (129801745): solute carrier family 1 (glial high affinity glutamate transporter), member 3 [K05614]
* Plc21C (129807149): 1-phosphatidylinositol 4,5-bisphosphate phosphodiesterase classes I and II isoform X1 [K05858; EC 3.1.4.11]
* rut (129808119): adenylate cyclase 1 [K08041; EC 4.6.1.1]
* Adcy2 (129802221): adenylate cyclase 2 [K08042; EC 4.6.1.1]
* Ac3 (129805487): adenylate cyclase 3 [K08043; EC 4.6.1.1]
* Adcy8 (129810320): adenylate cyclase 8 [K08048; EC 4.6.1.1]
* Ac13E (129808218): adenylate cyclase 9 [K08049; EC 4.6.1.1]
* VGlut (129807184): vesicular glutamate transporter 1 [K12302]
* ChT (129798733): solute carrier family 5 (high affinity choline transporter), member 7 [K14387]
* VAChT (129798734): MFS transporter, DHA1 family, solute carrier family 18 (vesicular acetylcholine transporter), member A3 [K14636]
* VGAT (129802762): vesicular inhibitory amino acid transporter [K15015]
